AMP biosynthesis via salvage pathway in Sinorhizobium sojae CCBAU 05684

Class: Purine metabolism. Proteins placed by automatic annotation (unreviewed entries).

Sub-pathway: AMP from ADP
Step 1 of 1: adenylate kinase (EC 2.7.4.3). Genes: adk (SJ05684_c11950, A0A249P9R0)
  AMP + ATP = 2 ADP [RHEA:12973]

Sub-pathway: AMP from adenine
Step 1 of 1: adenine phosphoribosyltransferase (EC 2.4.2.7). Genes: apt (SJ05684_c24090, A0A249PF18)
  AMP + diphosphate = 5-phospho-alpha-D-ribose 1-diphosphate + adenine [RHEA:16609]
